Ribosome - Gekko japonicus (Schlegel's Japanese gecko)
KEGG pathway gja03010
Organism: Gekko japonicus (Schlegel's Japanese gecko) (Eukaryotes > Animals > Reptiles > Squamata)
The steps and any description are KEGG's general ones. This genome's genes are matched to them by orthology.
Class: Genetic Information Processing > Translation

Genes
  MRPS2 (107112970): mitochondrial ribosomal protein S2 [K02967]
  MRPS5 (107114602): mitochondrial ribosomal protein S5 [K02988]
  MRPS6 (107107561): mitochondrial ribosomal protein S6 [K02990]
  MRPS7 (107110036): mitochondrial ribosomal protein S7 [K02992]
  MRPS9 (107125110): mitochondrial ribosomal protein S9 [K02996]
  MRPS10 (107110337): mitochondrial ribosomal protein S10 [K02946]
  MRPS11 (107111032): mitochondrial ribosomal protein S11 [K02948]
  MRPS12 (107118611): mitochondrial ribosomal protein S12 [K02950]
  MRPS14 (107115945): mitochondrial ribosomal protein S14 [K02954]
  MRPS15 (107110163): mitochondrial ribosomal protein S15 [K02956]
  MRPS16 (107116696): mitochondrial ribosomal protein S16 [K02959]
  MRPS17 (107112482): mitochondrial ribosomal protein S17 [K02961]
  MRPS18C (107116063): mitochondrial ribosomal protein S18C [K02963]
  MRPS18A (107119061): mitochondrial ribosomal protein S18A [K02963]
  MRPS21 (107109471): mitochondrial ribosomal protein S21 [K02970]
  RPS2 (107113596): ribosomal protein S2 [K02981]
  107116352: 40S ribosomal protein S3-like [K02985]
  RPS3A (107108581): ribosomal protein S3A [K02984]
  RPS4X (107108526): ribosomal protein S4, X-linked [K02987]
  RPS5 (107113704): ribosomal protein S5 [K02989]
  RPS6 (107124333): ribosomal protein S6 [K02991]
  RPS7 (107122310): ribosomal protein S7 [K02993]
  RPS8 (107119495): ribosomal protein S8 [K02995]
  RPS9 (107113137): ribosomal protein S9 [K02997]
  RPS10 (107121114): ribosomal protein S10 [K02947]
  RPS11 (107108197): ribosomal protein S11 [K02949]
  107115364: 40S ribosomal protein S11-like [K02949]
  RPS12 (107110528): ribosomal protein S12 [K02951]
  RPS13 (107120534): ribosomal protein S13 [K02953]
  RPS14 (107123366): ribosomal protein S14 [K02955]
  RPS15 (107125506): ribosomal protein S15 [K02958]
  RPS15A (107118528): ribosomal protein S15a [K02957]
  RPS16 (107107193): ribosomal protein S16 [K02960]
  RPS17 (107116810): ribosomal protein S17 [K02962]
  RPS18 (107109604): ribosomal protein S18 [K02964]
  RPS19 (107108104): ribosomal protein S19 [K02966]
  107107940: 40S ribosomal protein S20 [K02969]
  107107072: 40S ribosomal protein S20-like [K02969]
  RPS20 (107113881): ribosomal protein S20 [K02969]
  107111343: 40S ribosomal protein S21 [K02971]
  107124271: 40S ribosomal protein S21-like [K02971]
  107111302: 40S ribosomal protein S23 [K02973]
  107111304: 40S ribosomal protein S23 [K02973]
  RPS24 (107114999): ribosomal protein S24 [K02974]
  RPS25 (107124549): ribosomal protein S25 [K02975]
  RPS26 (107108282): ribosomal protein S26 [K02976]
  RPS27L (107118001): ribosomal protein S27 like [K02978]
  107108883: 40S ribosomal protein S27-like [K02978]
  RPS27 (107110887): ribosomal protein S27 [K02978]
  RPS27A (107123645): ribosomal protein S27a [K02977]
  RPS28 (107121623): ribosomal protein S28 [K02979]
  107115977: 40S ribosomal protein S29-like [K02980]
  FAU (107110105): FAU, ubiquitin like and ribosomal protein S30 fusion [K02983]
  RPSA (107121433): ribosomal protein SA [K02998]
  MRPL1 (107118721): mitochondrial ribosomal protein L1 [K02863]
  MRPL2 (107123080): mitochondrial ribosomal protein L2 [K02886]
  MRPL3 (107112645): mitochondrial ribosomal protein L3 [K02906]
  MRPL4 (107125867): mitochondrial ribosomal protein L4 [K02926]
  MRPL12 (107123321): mitochondrial ribosomal protein L12 [K02935]
  MRPL9 (107114515): mitochondrial ribosomal protein L9 [K02939]
  MRPL10 (107111485): mitochondrial ribosomal protein L10 [K02864]
  MRPL11 (107111044): mitochondrial ribosomal protein L11 [K02867]
  MRPL13 (107111106): mitochondrial ribosomal protein L13 [K02871]
  MRPL14 (107115267): mitochondrial ribosomal protein L14 [K02874]
  MRPL15 (107123700): mitochondrial ribosomal protein L15 [K02876]
  MRPL16 (107117564): mitochondrial ribosomal protein L16 [K02878]
  MRPL17 (107124046): mitochondrial ribosomal protein L17 [K02879]
  MRPL18 (107111945): mitochondrial ribosomal protein L18 [K02881]
  MRPL19 (107106988): mitochondrial ribosomal protein L19 [K02884]
  MRPL20 (107106103): mitochondrial ribosomal protein L20 [K02887]
  MRPL21 (107111799): mitochondrial ribosomal protein L21 [K02888]
  MRPL22 (107115383): mitochondrial ribosomal protein L22 [K02890]
  MRPL23 (107122634): mitochondrial ribosomal protein L23 [K02892]
  MRPL24 (107126067): mitochondrial ribosomal protein L24 [K02895]
  MRPL27 (107110061): mitochondrial ribosomal protein L27 [K02899]
  MRPL28 (107109299): mitochondrial ribosomal protein L28 [K02902]
  MRPL30 (107119921): mitochondrial ribosomal protein L30 [K02907]
  MRPL32 (107109014): mitochondrial ribosomal protein L32 [K02911]
  MRPL33 (107109493): mitochondrial ribosomal protein L33 [K02913]
  MRPL34 (107126238): mitochondrial ribosomal protein L34 [K02914]
  MRPL35 (107106762): mitochondrial ribosomal protein L35 [K02916]
  RPL3 (107117169): ribosomal protein L3 [K02925]
  RPL3L (107113592): ribosomal protein L3 like [K02925]
  RPL4 (107121192): ribosomal protein L4 [K02930]
  RPL5 (107119038): ribosomal protein L5 [K02932]
  RPL6 (107112159): ribosomal protein L6 [K02934]
  RPL7 (107114637): ribosomal protein L7 [K02937]
  RPL7A (107119150): ribosomal protein L7a [K02936]
  RPL8 (107116541): ribosomal protein L8 [K02938]
  RPL9 (107116337): ribosomal protein L9 [K02940]
  RPL10 (107105575): ribosomal protein L10 [K02866]
  RPL10A (107111695): ribosomal protein L10a [K02865]
  107110978: 60S ribosomal protein L10a [K02865]
  RPL11 (107112541): ribosomal protein L11 [K02868]
  107110694: 60S ribosomal protein L11-like [K02868]
  RPL12 (107120419): ribosomal protein L12 [K02870]
  RPL13 (107106545): ribosomal protein L13 [K02873]
  RPL13A (107116604): ribosomal protein L13a [K02872]
  RPL14 (107111504): ribosomal protein L14 [K02875]
  RPL15 (107118857): ribosomal protein L15 [K02877]
  107121270: 60S ribosomal protein L17 [K02880]
  RPL18 (107111141): ribosomal protein L18 [K02883]
  RPL18A (107110940): ribosomal protein L18a [K02882]
  RPL19 (107118449): ribosomal protein L19 [K02885]
  RPL21 (107112637): ribosomal protein L21 [K02889]
  RPL22 (107126277): ribosomal protein L22 [K02891]
  RPL22L1 (107110793): ribosomal protein L22 like 1 [K02891]
  107115124: 60S ribosomal protein L23-like [K02894]
  RPL23 (107120793): ribosomal protein L23 [K02894]
  RPL23A (107119412): ribosomal protein L23a [K02893]
  RSL24D1 (107117596): ribosomal L24 domain containing 1 [K02896]
  RPL24 (107120450): ribosomal protein L24 [K02896]
  RPL26L1 (107107402): ribosomal protein L26 like 1 [K02898]
  RPL27 (107115888): ribosomal protein L27 [K02901]
  107120662: 60S ribosomal protein L27-like [K02901]
  RPL27A (107109081): ribosomal protein L27a [K02900]
  RPL28 (107113140): ribosomal protein L28 [K02903]
  107118513: 60S ribosomal protein L29 [K02905]
  RPL30 (107109241): ribosomal protein L30 [K02908]
  RPL31 (107120094): ribosomal protein L31 [K02910]
  RPL32 (107122233): ribosomal protein L32 [K02912]
  RPL34 (107123179): ribosomal protein L34 [K02915]
  RPL35 (107119960): ribosomal protein L35 [K02918]
  RPL35A (107115026): ribosomal protein L35a [K02917]
  RPL36 (107111289): ribosomal protein L36 [K02920]
  RPL37 (107108812): ribosomal protein L37 [K02922]
  RPL37A (107106474): ribosomal protein L37a [K02921]
  RPL38 (107116731): ribosomal protein L38 [K02923]
  RPL39 (107123734): ribosomal protein L39 [K02924]
  107106191: ubiquitin-60S ribosomal protein L40-like [K02927]
  107123932: 60S ribosomal protein L36a [K02929]
  RPLP0 (107122276): ribosomal protein lateral stalk subunit P0 [K02941]
  RPLP1 (107124775): ribosomal protein lateral stalk subunit P1 [K02942]
  RPLP2 (107117000): ribosomal protein lateral stalk subunit P2 [K02943]
